Serine biosynthesis in Staphylococcus haemolyticus JCSC1435

Genome GCF_000009865.1 (Bacilli); 2 of 4 orthologous groups present.

- SerA, Phosphoglycerate dehydrogenase (COG0111; EC 1.1.1.95): SH_RS05190 (WP_011275401.1, 265 aa), SH_RS05875 (WP_011275500.1, 532 aa)
  (2R)-3-phosphoglycerate + NAD(+) = 3-phosphooxypyruvate + NADH + H(+)
- GlyA, Glycine/serine hydroxymethyltransferase (COG0112; EC 2.1.2.1): SH_RS04360 (WP_011275233.1, 412 aa)
  (6R)-5,10-methylene-5,6,7,8-tetrahydrofolate + glycine + H2O = (6S)-5,6,7,8-tetrahydrofolate + L-serine
Not found in this genome: SerC (COG1932), SerB (COG0560)
